Organism: Oryza sativa ssp. indica
Source: MapMan bin assignment (PLAZA 5.0)

Genes assigned to this bin (1):
- OsR498G0102573800.01

MapMan bin: RNA processing > messenger ribonucleoparticle (mRNP) export > TREX/THO mRNP trafficking complex > THO subcomplex > component THOC2/Tho2
Identifier: 16.10.1.1.2
Parent bin: RNA processing > messenger ribonucleoparticle (mRNP) export > TREX/THO mRNP trafficking complex > THO subcomplex
